DUMP biosynthesis in Bradyrhizobium lablabi

Class: Pyrimidine metabolism. Proteins placed by automatic annotation (unreviewed entries).

Sub-pathway: dUMP from dCTP (dUTP route)
Step 2 of 2: dUTP diphosphatase (EC 3.6.1.23). Genes: dut (CQ14_12190, A0A0R3MAB0), dut (SAMN05444159_3771, A0A1M6U2R3)
  dUTP + H2O = dUMP + diphosphate + H(+) [RHEA:10248]
